Organism: Selaginella moellendorffii
Source: MapMan bin assignment (PLAZA 5.0)

Phosphatidate phosphatase (2):
SMO232G0068, SMO239G0188

Monogalactosyldiacylglycerol synthase (1):
SMO146G0050

Digalactosyldiacylglycerol synthase (1):
SMO352G0057

Galactosyltransferase (2):
SMO203G0058, SMO203G0141

Plastidial UDP-glucose pyrophosphorylase (1):
SMO141G0067

UDP-sulfoquinovose synthase (1):
SMO239G0161

UDP-sulfoquinovose:DAG sulfoquinovosyltransferase (1):
SMO118G0052

MapMan bin: Lipid metabolism > galactolipid and sulfolipid biosynthesis
Identifier: 5.3
Parent bin: Lipid metabolism
Child terms with annotated genes: Lipid metabolism > galactolipid and sulfolipid biosynthesis > phosphatidate phosphatase (2); Lipid metabolism > galactolipid and sulfolipid biosynthesis > monogalactosyldiacylglycerol synthase (MGD) (1); Lipid metabolism > galactolipid and sulfolipid biosynthesis > digalactosyldiacylglycerol synthase (DGD) (1); Lipid metabolism > galactolipid and sulfolipid biosynthesis > galactolipid galactosyltransferase (SFR2) (2); Lipid metabolism > galactolipid and sulfolipid biosynthesis > plastidial UDP-glucose pyrophosphorylase (1); Lipid metabolism > galactolipid and sulfolipid biosynthesis > UDP-sulfoquinovose synthase (1); Lipid metabolism > galactolipid and sulfolipid biosynthesis > UDP-sulfoquinovose:DAG sulfoquinovosyltransferase (1)
